Organism: Arabidopsis thaliana
Source: MapMan bin assignment (PLAZA 5.0)

Genes assigned to this bin (4):
- AT1G14020 (O-fucosyltransferase family protein)
- AT2G03280 (O-fucosyltransferase family protein)
- AT3G02250 (O-fucosyltransferase family protein)
- AT5G15740 (O-fucosyltransferase family protein)

MapMan bin: Cell wall organisation > pectin > rhamnogalacturonan I > biosynthesis > rhamnosyltransferase
Identifier: 21.3.2.1.1
Parent bin: Cell wall organisation > pectin > rhamnogalacturonan I > biosynthesis
